Organism: Parolsenella catena. Proteins placed by automatic annotation (unreviewed entries).

Member: glucosamine-1-phosphate N-acetyltransferase (EC 2.3.1.157); UDP-N-acetylglucosamine diphosphorylase (EC 2.7.7.23). Genes: glmU (Pcatena_02710, A0A3G9K6L0)
  alpha-D-glucosamine 1-phosphate + acetyl-CoA = N-acetyl-alpha-D-glucosamine 1-phosphate + CoA + H(+) [RHEA:13725]
  N-acetyl-alpha-D-glucosamine 1-phosphate + UTP + H(+) = UDP-N-acetyl-alpha-D-glucosamine + diphosphate [RHEA:13509]

Pathway: LPS lipid A biosynthesis (bacterial outer membrane biogenesis) in Parolsenella catena.
